One subsystem of EMBL GEMs Rhizobium flavum YW14, a genome-scale metabolic model of Rhizobium flavum YW14: 5 reactions and 9 genes.
The model file names no subsystems; reactions are grouped by the subsystem or pathway that their identifiers have in BiGG, VMH, KEGG or MetaCyc, so a group may be only a fragment of its pathway.

1. Glutamine synthetase, EC 6.3.1.2
   ATP + L-Glutamate + Ammonium => ADP + L-Glutamine + H+ + Phosphate  (cytosol)
   Genes: WP_052638402.1 or WP_077548851.1 or WP_077549102.1 or WP_077549127.1

2. Glutaminase, EC 6.3.5.5
   L-Glutamine + H2O => L-Glutamate + Ammonium  (cytosol)
   Genes: WP_077548478.1

3. Glutamate dehydrogenase  NAD, EC 1.4.1.4
   L-Glutamate + H2O + NAD+ => 2-Oxoglutarate + H+ + NADH + Ammonium  (cytosol)
   Genes: WP_077548784.1

4. Glutamate dehydrogenase (NADP), EC 1.4.1.4
   L-Glutamate + H2O + NADP+ <=> 2-Oxoglutarate + H+ + NADPH + Ammonium  (cytosol)
   Genes: WP_077549017.1

5. Glutamate synthase (NADPH), EC 1.4.1.13
   2-Oxoglutarate + L-Glutamine + H+ + NADPH => 2 L-Glutamate + NADP+  (cytosol)
   Genes: WP_077549681.1 and WP_077549682.1

Genes: WP_052638402.1, WP_077548851.1, WP_077549102.1, WP_077549127.1, WP_077548784.1, WP_077549017.1, WP_077548478.1, WP_077549681.1, WP_077549682.1

Subsystem: Glutamate metabolism